Organism: Polaribacter filamentus. Proteins placed by automatic annotation (unreviewed entries).

Sub-pathway: UDP-alpha-D-glucuronate from UDP-alpha-D-glucose
Step 1 of 1: UDP-glucose 6-dehydrogenase (EC 1.1.1.22). Genes: BST83_12285 (A0A2S7KYV5)
  UDP-alpha-D-glucose + 2 NAD(+) + H2O = UDP-alpha-D-glucuronate + 2 NADH + 3 H(+) [RHEA:23596]

Pathway: UDP-alpha-D-glucuronate biosynthesis (nucleotide-sugar biosynthesis) in Polaribacter filamentus.
